MapMan bin: Lipid metabolism > fatty acid metabolism > fatty acid degradation > alpha-oxidation > alpha dioxygenase
Species: Zea mays
Database: MapMan bin assignment (MapMan store resource 537)
Identifier: 5.1.9.4.1
Parent bin: Lipid metabolism > fatty acid metabolism > fatty acid degradation > alpha-oxidation

Genes assigned to this bin (1):
- LOC101027254 (fatty acid alpha-dioxygenase)
